Organism: Canis lupus familiaris

Ligands in cell-cell communication lists:
BMP10: listed by ConnectomeDB2025; inferred from the human pair; PMID 22718755
BMP2: listed by ConnectomeDB2025; inferred from the human pair; PMID 21702718, 9748228
BMP3: listed by ConnectomeDB2025; inferred from the human pair; PMID 17924656, 22074949
BMP6: listed by ConnectomeDB2025; inferred from the human pair; PMID 10504300
BMP7 (Bone morphogenetic protein 7 (Fragment)): listed by ConnectomeDB2025; inferred from the human pair; PMID 19735544, 9748228
CRIPTO: listed by ConnectomeDB2025; inferred from the human pair; PMID 12682303
GDF1: listed by ConnectomeDB2025; inferred from the human pair; PMID 17936261
GDF11: listed by ConnectomeDB2025; inferred from the human pair; PMID 12414726
GDF2: listed by ConnectomeDB2025; inferred from the human pair; PMID 15851468, 17311849, 22718755
GDF3: listed by ConnectomeDB2025; inferred from the human pair; PMID 17936261
GDF5: listed by ConnectomeDB2025; inferred from the human pair; PMID 19735544, 8702914
GDF6: listed by ConnectomeDB2025; inferred from the human pair; PMID 21702718
GDF7: listed by ConnectomeDB2025; inferred from the human pair; PMID 21702718
INHA: listed by ConnectomeDB2025; inferred from the human pair; PMID 12493742
INHBA: listed by ConnectomeDB2025; inferred from the human pair; PMID 9202237
INHBB: listed by ConnectomeDB2025; inferred from the human pair; PMID 9202237
INHBC: listed by ConnectomeDB2025; inferred from the human pair; PMID 25180271
INHBE: listed by ConnectomeDB2025; inferred from the human pair; PMID 9748228
LEFTY1: listed by ConnectomeDB2025; inferred from the human pair; PMID 11952836
LOC490387: listed by ConnectomeDB2025; inferred from the human pair; PMID 11952836
MSTN (Growth/differentiation factor 8): listed by ConnectomeDB2025; inferred from the human pair; PMID 11459935, 14517293, 25641196
NODAL: listed by ConnectomeDB2025; inferred from the human pair; PMID 11485994, 11952836

Receptor: ACVR2B